A KEGG organism pathway
Organism: Balaenoptera acutorostrata scammoni (minke whale) (Eukaryotes > Animals > Mammals > Artiodactyla)
Derived from the reference map by orthology, which does not show that the pathway is active here.

[Reaction sequence 1]
Step 1: 1-Phosphatidyl-D-myo-inositol => 1-Phosphatidyl-1D-myo-inositol 4-phosphate. ATP + 1-Phosphatidyl-D-myo-inositol <=> ADP + 1-Phosphatidyl-1D-myo-inositol 4-phosphate (R03361, EC 2.7.1.67). Catalysed by phosphatidylinositol 4-kinase A: PI4KA (102997877); phosphatidylinositol 4-kinase type 2: PI4K2B (103004925), PI4K2A (103014518); phosphatidylinositol 4-kinase B: PI4KB (103018201).
Step 2: 1-Phosphatidyl-1D-myo-inositol 4-phosphate => 1-Phosphatidyl-D-myo-inositol 4,5-bisphosphate. ATP + 1-Phosphatidyl-1D-myo-inositol 4-phosphate <=> ADP + 1-Phosphatidyl-D-myo-inositol 4,5-bisphosphate (R03469, EC 2.7.1.68). Catalysed by 1-phosphatidylinositol-4-phosphate 5-kinase: PIP5K1B (103001934), PIP5K1C (103007755), PIP5K1A (103016244); phosphatidylinositol-4-phosphate 5-kinase-like protein 1: PIP5KL1 (103005064).
Step 3: 1-Phosphatidyl-D-myo-inositol 4,5-bisphosphate => D-myo-Inositol 1,4,5-trisphosphate. 1-Phosphatidyl-D-myo-inositol 4,5-bisphosphate + H2O <=> D-myo-Inositol 1,4,5-trisphosphate + 1,2-Diacyl-sn-glycerol (R03435, EC 3.1.4.11). Catalysed by phosphatidylinositol phospholipase C, gamma-1: PLCG1 (103016663); phosphatidylinositol phospholipase C, delta: PLCD1 (103014054), PLCD3 (103014562), PLCD4 (103019165); phosphatidylinositol phospholipase C, beta: PLCB4 (102997432), PLCB3 (103006361), PLCB2 (103007077), PLCB1 (103020805); phosphatidylinositol phospholipase C, gamma-2: PLCG2 (103014764); phosphatidylinositol phospholipase C, epsilon: PLCE1 (103016185); phosphatidylinositol phospholipase C, zeta: PLCZ1 (102999522); phosphatidylinositol phospholipase C, eta: PLCH2 (103001427), PLCH1 (103007983).
Step 4: D-myo-Inositol 1,4,5-trisphosphate => 1D-myo-Inositol 1,3,4,5-tetrakisphosphate. ATP + D-myo-Inositol 1,4,5-trisphosphate <=> ADP + 1D-myo-Inositol 1,3,4,5-tetrakisphosphate (R03433, EC 2.7.1.127). Catalysed by 1D-myo-inositol-triphosphate 3-kinase: ITPKB (102999021), ITPKC (102999937), ITPKA (103003120).

[Reaction sequence 2]
Step 1: 1D-myo-Inositol 1,3,4,5-tetrakisphosphate => 1D-myo-Inositol 1,3,4-trisphosphate. 1D-myo-Inositol 1,3,4,5-tetrakisphosphate + H2O <=> 1D-myo-Inositol 1,3,4-trisphosphate + Orthophosphate (R03430, EC 3.1.3.56). Catalysed by inositol polyphosphate 5-phosphatase INPP5A: INPP5A (103018455); inositol polyphosphate 5-phosphatase INPP5J/K: INPP5K (103000099), INPP5J (103017049).
Step 2: 1D-myo-Inositol 1,3,4-trisphosphate => D-myo-Inositol 3,4-bisphosphate. 1D-myo-Inositol 1,3,4-trisphosphate + H2O <=> D-myo-Inositol 3,4-bisphosphate + Orthophosphate (R03427, EC 3.1.3.57). Catalysed by inositol polyphosphate 1-phosphatase: INPP1 (103020750).
Step 3: D-myo-Inositol 3,4-bisphosphate => 1D-myo-Inositol 3-phosphate. D-myo-Inositol 3,4-bisphosphate + H2O <=> 1D-myo-Inositol 3-phosphate + Orthophosphate (R04372, EC 3.1.3.66). Catalysed by inositol polyphosphate-4-phosphatase: INPP4B (102998108), INPP4A (103010671).
Step 4: 1D-myo-Inositol 3-phosphate => myo-Inositol. 1D-myo-Inositol 3-phosphate + H2O <=> myo-Inositol + Orthophosphate (R01187, EC 3.1.3.25). Catalysed by myo-inositol-1(or 4)-monophosphatase: IMPA1 (103005465), IMPA2 (103014177).

[Reaction sequence 3]
Step 1: 1D-myo-Inositol 1,3,4-trisphosphate => 1D-myo-Inositol 1,3,4,6-tetrakisphosphate. ATP + 1D-myo-Inositol 1,3,4-trisphosphate <=> ADP + 1D-myo-Inositol 1,3,4,6-tetrakisphosphate (R03429, EC 2.7.1.159). Catalysed by inositol-1,3,4-trisphosphate 5/6-kinase / inositol-tetrakisphosphate 1-kinase: ITPK1 (103011955).
Step 2: 1D-myo-Inositol 1,3,4,6-tetrakisphosphate => 1D-myo-Inositol 1,3,4,5,6-pentakisphosphate. ATP + 1D-myo-Inositol 1,3,4,6-tetrakisphosphate <=> ADP + 1D-myo-Inositol 1,3,4,5,6-pentakisphosphate (R03478, EC 2.7.1.140). Catalysed by inositol-polyphosphate multikinase: IPMK (103013713).
Step 3: 1D-myo-Inositol 1,3,4,5,6-pentakisphosphate => Phytic acid. Phytic acid + ADP <=> 1D-myo-Inositol 1,3,4,5,6-pentakisphosphate + ATP (R05202, EC 2.7.1.158). Catalysed by inositol-pentakisphosphate 2-kinase: IPPK (103006293).

[Further reactions]
  1-Phosphatidyl-D-myo-inositol => Inositol 1-phosphate. 1-Phosphatidyl-D-myo-inositol + H2O <=> Inositol 1-phosphate + 1,2-Diacyl-sn-glycerol (R03332, EC 3.1.4.11). Catalysed by phosphatidylinositol phospholipase C, gamma-1: PLCG1; phosphatidylinositol phospholipase C, delta: PLCD1, PLCD3, PLCD4; phosphatidylinositol phospholipase C, beta: PLCB4, PLCB3, PLCB2, PLCB1; phosphatidylinositol phospholipase C, gamma-2: PLCG2; phosphatidylinositol phospholipase C, epsilon: PLCE1; phosphatidylinositol phospholipase C, zeta: PLCZ1; phosphatidylinositol phospholipase C, eta: PLCH2, PLCH1.
  Inositol 1-phosphate => myo-Inositol. Inositol 1-phosphate + H2O <=> myo-Inositol + Orthophosphate (R01185, EC 3.1.3.25). Catalysed by myo-inositol-1(or 4)-monophosphatase: IMPA1, IMPA2.
  3-Oxopropanoate => Acetyl-CoA. 3-Oxopropanoate + CoA + NAD+ <=> Acetyl-CoA + CO2 + NADH + H+ (R00705, EC 1.2.1.18, 1.2.1.27). Catalysed by malonate-semialdehyde dehydrogenase (acetylating) / methylmalonate-semialdehyde dehydrogenase: ALDH6A1 (103009436).
  3-Oxopropanoate => Acetyl-CoA. 3-Oxopropanoate + CoA + NADP+ <=> Acetyl-CoA + CO2 + NADPH + H+ (R00706, EC 1.2.1.18). Catalysed by malonate-semialdehyde dehydrogenase (acetylating) / methylmalonate-semialdehyde dehydrogenase: ALDH6A1.
  Glycerone phosphate => D-Glyceraldehyde 3-phosphate. D-Glyceraldehyde 3-phosphate <=> Glycerone phosphate (R01015, EC 5.3.1.1). Catalysed by triosephosphate isomerase (TIM): TPI1 (103006729).
  myo-Inositol => D-Glucuronate. myo-Inositol + Oxygen <=> D-Glucuronate + H2O (R01184, EC 1.13.99.1). Catalysed by inositol oxygenase: MIOX (103011686).
  myo-Inositol => 1-Phosphatidyl-D-myo-inositol. CDP-diacylglycerol + myo-Inositol <=> CMP + 1-Phosphatidyl-D-myo-inositol (R01802, EC 2.7.8.11). Catalysed by CDP-diacylglycerol--inositol 3-phosphatidyltransferase: CDIPT (103010812), 103020340.
  1-Phosphatidyl-D-myo-inositol => 1-Phosphatidyl-1D-myo-inositol 3-phosphate. ATP + 1-Phosphatidyl-D-myo-inositol <=> ADP + 1-Phosphatidyl-1D-myo-inositol 3-phosphate (R03362, EC 2.7.1.137, 2.7.1.154). Catalysed by phosphatidylinositol 3-kinase: PIK3C3 (103003736); phosphatidylinositol-4-phosphate 3-kinase: PIK3C2A (103001723), PIK3C2G (103003092), PIK3C2B (103013842).
  1-Phosphatidyl-1D-myo-inositol 3-phosphate => 1-Phosphatidyl-D-myo-inositol. 1-Phosphatidyl-1D-myo-inositol 3-phosphate + H2O <=> 1-Phosphatidyl-D-myo-inositol + Orthophosphate (R03363, EC 3.1.3.64, 3.1.3.67). Catalysed by myotubularin: MTM1 (103001571); phosphatidylinositol-3,4,5-trisphosphate 3-phosphatase and dual-specificity protein phosphatase PTEN: PTEN (102998704).
  Phosphatidylinositol-3,4,5-trisphosphate => 1-Phosphatidyl-D-myo-inositol 4,5-bisphosphate. Phosphatidylinositol-3,4,5-trisphosphate + H2O <=> 1-Phosphatidyl-D-myo-inositol 4,5-bisphosphate + Orthophosphate (R04513, EC 3.1.3.67). Catalysed by phosphatidylinositol-3,4,5-trisphosphate 3-phosphatase and dual-specificity protein phosphatase PTEN: PTEN.
  1-Phosphatidyl-D-myo-inositol 4,5-bisphosphate => 1-Phosphatidyl-1D-myo-inositol 4-phosphate. 1-Phosphatidyl-D-myo-inositol 4,5-bisphosphate + H2O <=> 1-Phosphatidyl-1D-myo-inositol 4-phosphate + Orthophosphate (R04404, EC 3.1.3.36). Catalysed by inositol polyphosphate 5-phosphatase INPP5B/F: INPP5B (103005365), OCRL (103015114); inositol polyphosphate 5-phosphatase INPP5E: INPP5E (103017804); synaptojanin: SYNJ2 (103005574), SYNJ1 (103018952).
  1-Phosphatidyl-1D-myo-inositol 4-phosphate => 1-Phosphatidyl-1D-myo-inositol 3,4-bisphosphate. ATP + 1-Phosphatidyl-1D-myo-inositol 4-phosphate <=> ADP + 1-Phosphatidyl-1D-myo-inositol 3,4-bisphosphate (R05795, EC 2.7.1.154). Catalysed by phosphatidylinositol-4-phosphate 3-kinase: PIK3C2A, PIK3C2G, PIK3C2B.
  1-Phosphatidyl-1D-myo-inositol 3,4-bisphosphate => 1-Phosphatidyl-1D-myo-inositol 3-phosphate. 1-Phosphatidyl-1D-myo-inositol 3,4-bisphosphate + H2O <=> 1-Phosphatidyl-1D-myo-inositol 3-phosphate + Orthophosphate (R07299, EC 3.1.3.66). Catalysed by inositol polyphosphate-4-phosphatase: INPP4B, INPP4A.
  1-Phosphatidyl-1D-myo-inositol 3-phosphate => 1-Phosphatidyl-1D-myo-inositol 3,5-bisphosphate. ATP + 1-Phosphatidyl-1D-myo-inositol 3-phosphate <=> ADP + 1-Phosphatidyl-1D-myo-inositol 3,5-bisphosphate (R05802, EC 2.7.1.150). Catalysed by 1-phosphatidylinositol-3-phosphate 5-kinase: PIKFYVE (103019601).
  1-Phosphatidyl-1D-myo-inositol 3,5-bisphosphate => 1-Phosphatidyl-1D-myo-inositol 5-phosphate. 1-Phosphatidyl-1D-myo-inositol 3,5-bisphosphate + H2O <=> 1-Phosphatidyl-1D-myo-inositol 5-phosphate + Orthophosphate (R10928, EC 3.1.3.95). Catalysed by myotubularin: MTM1; myotubularin-related protein 1/2: MTMR2 (103000889), MTMR1 (103001831); myotubularin-related protein 3/4: MTMR3 (103003249), MTMR4 (103003443); myotubularin-related protein 6/7/8: MTMR6 (102999465), MTMR8 (103001617), MTMR7 (103010746); myotubularin-related protein 14: MTMR14 (103020754).
  1-Phosphatidyl-1D-myo-inositol 5-phosphate => 1-Phosphatidyl-D-myo-inositol 4,5-bisphosphate. ATP + 1-Phosphatidyl-1D-myo-inositol 5-phosphate <=> ADP + 1-Phosphatidyl-D-myo-inositol 4,5-bisphosphate (R05803, EC 2.7.1.149). Catalysed by 1-phosphatidylinositol-5-phosphate 4-kinase: PIP4K2C (102997219), LOC103006691 (103006691), PIP4K2B (103015472), PIP4K2A (103016748).
  1-Phosphatidyl-D-myo-inositol 4,5-bisphosphate => Phosphatidylinositol-3,4,5-trisphosphate. ATP + 1-Phosphatidyl-D-myo-inositol 4,5-bisphosphate <=> ADP + Phosphatidylinositol-3,4,5-trisphosphate (R04545, EC 2.7.1.153). Catalysed by phosphatidylinositol-4,5-bisphosphate 3-kinase catalytic subunit alpha/beta/delta: PIK3CA (103012691), PIK3CB (103012931), PIK3CD (103014043); phosphatidylinositol-4,5-bisphosphate 3-kinase catalytic subunit gamma: PIK3CG (103004888).
  Phosphatidylinositol-3,4,5-trisphosphate => 1-Phosphatidyl-1D-myo-inositol 3,4-bisphosphate. Phosphatidylinositol-3,4,5-trisphosphate + H2O <=> 1-Phosphatidyl-1D-myo-inositol 3,4-bisphosphate + Orthophosphate (R09827, EC 3.1.3.36, 3.1.3.86). Catalysed by inositol polyphosphate 5-phosphatase INPP5B/F: INPP5B, OCRL; phosphatidylinositol-3,4,5-trisphosphate 5-phosphatase 1: INPP5D (103008465); phosphatidylinositol-3,4,5-trisphosphate 5-phosphatase 2: INPPL1 (102999607); inositol polyphosphate 5-phosphatase INPP5E: INPP5E; synaptojanin: SYNJ2, SYNJ1.
  1-Phosphatidyl-1D-myo-inositol 3,5-bisphosphate => 1-Phosphatidyl-1D-myo-inositol 3-phosphate. 1-Phosphatidyl-1D-myo-inositol 3,5-bisphosphate + H2O <=> 1-Phosphatidyl-1D-myo-inositol 3-phosphate + Orthophosphate (R12124, EC 3.1.3.-). Catalysed by phosphatidylinositol 3,5-bisphosphate 5-phosphatase: FIG4 (103003729).
  1-Phosphatidyl-1D-myo-inositol 4-phosphate => 1-Phosphatidyl-D-myo-inositol. 1-Phosphatidyl-1D-myo-inositol 4-phosphate + H2O <=> 1-Phosphatidyl-D-myo-inositol + Orthophosphate (R11680, EC 3.1.3.-). Catalysed by phosphatidylinositol 4-phosphatase: SACM1L (103007715); phosphatidylinositol 4-phosphatase: INPP5F (103007936).
  D-myo-Inositol 1,4,5-trisphosphate => 1D-myo-Inositol 1,4-bisphosphate. D-myo-Inositol 1,4,5-trisphosphate + H2O <=> 1D-myo-Inositol 1,4-bisphosphate + Orthophosphate (R03394, EC 3.1.3.56). Catalysed by inositol polyphosphate 5-phosphatase INPP5A: INPP5A; inositol polyphosphate 5-phosphatase INPP5J/K: INPP5K, INPP5J.
  1D-myo-Inositol 1,4-bisphosphate => myo-Inositol 4-phosphate. 1D-myo-Inositol 1,4-bisphosphate + H2O <=> myo-Inositol 4-phosphate + Orthophosphate (R03393, EC 3.1.3.57). Catalysed by inositol polyphosphate 1-phosphatase: INPP1.
  myo-Inositol 4-phosphate => myo-Inositol. myo-Inositol 4-phosphate + H2O <=> myo-Inositol + Orthophosphate (R01186, EC 3.1.3.25). Catalysed by myo-inositol-1(or 4)-monophosphatase: IMPA1, IMPA2.
  D-myo-Inositol 1,4,5-trisphosphate => 1D-myo-Inositol 1,4,5,6-tetrakisphosphate. ATP + D-myo-Inositol 1,4,5-trisphosphate <=> ADP + 1D-myo-Inositol 1,4,5,6-tetrakisphosphate (R05800, EC 2.7.1.151). Catalysed by inositol-polyphosphate multikinase: IPMK.
  1D-myo-Inositol 1,4,5,6-tetrakisphosphate => 1D-myo-Inositol 1,3,4,5,6-pentakisphosphate. ATP + 1D-myo-Inositol 1,4,5,6-tetrakisphosphate <=> ADP + 1D-myo-Inositol 1,3,4,5,6-pentakisphosphate (R05801, EC 2.7.1.151). Catalysed by inositol-polyphosphate multikinase: IPMK.
  1D-myo-Inositol 1,3,4,5-tetrakisphosphate => D-myo-Inositol 1,4,5-trisphosphate. 1D-myo-Inositol 1,3,4,5-tetrakisphosphate + H2O <=> D-myo-Inositol 1,4,5-trisphosphate + Orthophosphate (R03434, EC 3.1.3.62). Catalysed by multiple inositol-polyphosphate phosphatase / 2,3-bisphosphoglycerate 3-phosphatase: MINPP1 (103015775).
  1D-myo-Inositol 1,3,4-trisphosphate => 1D-myo-Inositol 1,3,4,5-tetrakisphosphate. ATP + 1D-myo-Inositol 1,3,4-trisphosphate <=> ADP + 1D-myo-Inositol 1,3,4,5-tetrakisphosphate (R03428, EC 2.7.1.159). Catalysed by inositol-1,3,4-trisphosphate 5/6-kinase / inositol-tetrakisphosphate 1-kinase: ITPK1.
  Phytic acid => 1-Diphosinositol pentakisphosphate. ATP + Phytic acid <=> ADP + 1-Diphosinositol pentakisphosphate (R05799, EC 2.7.4.24). Catalysed by inositol-hexakisphosphate/diphosphoinositol-pentakisphosphate 1-kinase: PPIP5K1 (103002825), PPIP5K2 (103010253).
  1-Diphosinositol pentakisphosphate => 1D-myo-Inositol 1,5-bis(diphosphate) 2,3,4,6-tetrakisphosphate. ATP + 1-Diphosinositol pentakisphosphate <=> ADP + 1D-myo-Inositol 1,5-bis(diphosphate) 2,3,4,6-tetrakisphosphate (R10548, EC 2.7.4.21). Catalysed by inositol-hexakisphosphate 5-kinase: IP6K3 (102998372), IP6K2 (103008293), IP6K1 (103016276).
  Phytic acid => 5-PP-InsP5. ATP + Phytic acid <=> ADP + 5-PP-InsP5 (R09087, EC 2.7.4.21). Catalysed by inositol-hexakisphosphate 5-kinase: IP6K3, IP6K2, IP6K1.
  5-PP-InsP5 => 1D-myo-Inositol 1,5-bis(diphosphate) 2,3,4,6-tetrakisphosphate. ATP + 5-PP-InsP5 <=> ADP + 1D-myo-Inositol 1,5-bis(diphosphate) 2,3,4,6-tetrakisphosphate (R08964, EC 2.7.4.24). Catalysed by inositol-hexakisphosphate/diphosphoinositol-pentakisphosphate 1-kinase: PPIP5K1, PPIP5K2.
  D-myo-Inositol 1,3-bisphosphate => Inositol 1-phosphate. D-myo-Inositol 1,3-bisphosphate + H2O <=> Inositol 1-phosphate + Orthophosphate (R03330, EC 3.1.3.64). Catalysed by myotubularin: MTM1.
  1D-myo-Inositol 3,4,5,6-tetrakisphosphate <=> 1D-myo-Inositol 1,3,4,5,6-pentakisphosphate. ATP + 1D-myo-Inositol 3,4,5,6-tetrakisphosphate <=> ADP + 1D-myo-Inositol 1,3,4,5,6-pentakisphosphate (R03479, EC 2.7.1.134). Catalysed by inositol-1,3,4-trisphosphate 5/6-kinase / inositol-tetrakisphosphate 1-kinase: ITPK1.
  D-Glucose 6-phosphate <=> 1D-myo-Inositol 3-phosphate (R07324, EC 5.5.1.4). Catalysed by myo-inositol-1-phosphate synthase: ISYNA1 (103006367).

Name of this pathway: Inositol phosphate metabolism - Balaenoptera acutorostrata scammoni (minke whale)
KEGG pathway bacu00562
Class: Metabolism > Carbohydrate metabolism

[Modules complete in this genome]
  Inositol phosphate metabolism, PI=> PIP2 => Ins(1,4,5)P3 => Ins(1,3,4,5)P4 (M00130)
  Inositol phosphate metabolism, Ins(1,3,4,5)P4 => Ins(1,3,4)P3 => myo-inositol (M00131)
  Inositol phosphate metabolism, Ins(1,3,4)P3 => phytate (M00132)
